Organism: Latilactobacillus sakei CBA3614, genome GCF_009676365.1 (Bacilli); 2 of 5 orthologous groups of one pathway present.

- GcvH, Glycine cleavage system protein H (lipoate-binding) (COG0509): GJ664_RS09555 (WP_025016454.1, 102 aa)
- Lpd, Dihydrolipoyl dehydrogenase (COG1249; EC 1.8.1.4): GJ664_RS03645 (WP_016265808.1, 444 aa), GJ664_RS09375 (WP_094365740.1, 468 aa), GJ664_RS09920 (WP_015474696.1, 443 aa)
  N(6)-[(R)-dihydrolipoyl]-L-lysyl-[protein] + NAD(+) = N(6)-[(R)-lipoyl]-L-lysyl-[protein] + NADH + H(+)
Not found in this genome: GcvP1 (COG0403), GcvP2 (COG1003), GcvT (COG0404)

Pathway or system: Glycine cleavage.
